A KEGG organism pathway
Organism: Providencia rettgeri (Prokaryotes > Bacteria > Enterobacteria > Providencia)
Derived from the reference map by orthology, which does not show that the pathway is active here.

Reaction sequence 1
1. Phosphoenolpyruvate + CO2 => Oxaloacetate. Orthophosphate + Oxaloacetate <=> H2O + Phosphoenolpyruvate + CO2 (R00345, EC 4.1.1.31). Catalysed by phosphoenolpyruvate carboxylase: ppc (RB151_043180).
2. Oxaloacetate => (S)-Malate. (S)-Malate + NAD+ <=> Oxaloacetate + NADH + H+ (R00342, EC 1.1.1.37). Catalysed by malate dehydrogenase: mdh (RB151_041250).

Reaction sequence 2 (genes listed for only part of it)
1. CO2 + D-Ribulose 1,5-bisphosphate => 3-Phospho-D-glycerate. Reaction R00024. No gene is listed for this step.
2. 3-Phospho-D-glycerate => 3-Phospho-D-glyceroyl phosphate. ATP + 3-Phospho-D-glycerate <=> ADP + 3-Phospho-D-glyceroyl phosphate (R01512, EC 2.7.2.3). Catalysed by phosphoglycerate kinase: pgk (RB151_007880).
3. 3-Phospho-D-glyceroyl phosphate => D-Glyceraldehyde 3-phosphate. D-Glyceraldehyde 3-phosphate + Orthophosphate + NAD+ <=> 3-Phospho-D-glyceroyl phosphate + NADH + H+ (R01061, EC 1.2.1.12). Catalysed by glyceraldehyde 3-phosphate dehydrogenase (phosphorylating): gapA (RB151_023840).
4. D-Glyceraldehyde 3-phosphate <=> Glycerone phosphate (R01015, EC 5.3.1.1). Catalysed by triosephosphate isomerase (TIM): tpiA (RB151_043410).
5. D-Glyceraldehyde 3-phosphate + Glycerone phosphate => D-Fructose 1,6-bisphosphate. D-Fructose 1,6-bisphosphate <=> Glycerone phosphate + D-Glyceraldehyde 3-phosphate (R01068, EC 4.1.2.13). Catalysed by fructose-bisphosphate aldolase, class II: fbaA (RB151_007890).
6. D-Fructose 1,6-bisphosphate => D-Fructose 6-phosphate. D-Fructose 1,6-bisphosphate + H2O <=> D-Fructose 6-phosphate + Orthophosphate (R00762, EC 3.1.3.11). Catalysed by fructose-1,6-bisphosphatase II: glpX (RB151_018200); fructose-1,6-bisphosphatase I: fbp (RB151_041310).
7. D-Fructose 6-phosphate + D-Glyceraldehyde 3-phosphate <=> D-Erythrose 4-phosphate + D-Xylulose 5-phosphate (R01067, EC 2.2.1.1). Catalysed by transketolase: tktA_1 (RB151_007860), tktA_2 (RB151_018720).
8. D-Erythrose 4-phosphate + Glycerone phosphate => Sedoheptulose 1,7-bisphosphate. Sedoheptulose 1,7-bisphosphate <=> Glycerone phosphate + D-Erythrose 4-phosphate (R01829, EC 4.1.2.13). Catalysed by fructose-bisphosphate aldolase, class II: fbaA.
9. From the product of step 7: D-Erythrose 4-phosphate + D-Fructose 6-phosphate => Sedoheptulose 7-phosphate + D-Glyceraldehyde 3-phosphate. Sedoheptulose 7-phosphate + D-Glyceraldehyde 3-phosphate <=> D-Erythrose 4-phosphate + D-Fructose 6-phosphate (R08575, EC 2.2.1.2). Catalysed by transaldolase: talB (RB151_006700).
10. From the product of step 8: Sedoheptulose 1,7-bisphosphate => Sedoheptulose 7-phosphate. Reaction R01845. No gene is listed for this step.
11. Sedoheptulose 7-phosphate + D-Glyceraldehyde 3-phosphate <=> D-Ribose 5-phosphate + D-Xylulose 5-phosphate (R01641, EC 2.2.1.1). Catalysed by transketolase: tktA_1, tktA_2.
12. D-Ribose 5-phosphate <=> D-Ribulose 5-phosphate (R01056, EC 5.3.1.6). Catalysed by ribose 5-phosphate isomerase A: rpiA (RB151_030150); ribose 5-phosphate isomerase B: ywlF (RB151_018730).
13. From the product of step 11: D-Xylulose 5-phosphate => D-Ribulose 5-phosphate. D-Ribulose 5-phosphate <=> D-Xylulose 5-phosphate (R01529, EC 5.1.3.1). Catalysed by ribulose-phosphate 3-epimerase: rpe (RB151_000690).
14. D-Ribulose 5-phosphate => D-Ribulose 1,5-bisphosphate. ATP + D-Ribulose 5-phosphate <=> ADP + D-Ribulose 1,5-bisphosphate (R01523, EC 2.7.1.19). Catalysed by phosphoribulokinase: cfxP (RB151_003650).

Further reactions
Oxaloacetate => Phosphoenolpyruvate. ATP + Oxaloacetate <=> ADP + Phosphoenolpyruvate + CO2 (R00341, EC 4.1.1.49). Catalysed by phosphoenolpyruvate carboxykinase (ATP): pckA (RB151_000840).
(S)-Malate <=> Pyruvate + CO2. (S)-Malate + NADP+ <=> Pyruvate + CO2 + NADPH + H+ (R00216, EC 1.1.1.40). Catalysed by malate dehydrogenase (oxaloacetate-decarboxylating)(NADP+): maeB (RB151_024400).

The pathway described above: Carbon fixation in photosynthetic organisms - Providencia rettgeri
KEGG pathway prg00710
Class: Metabolism > Energy metabolism

Modules complete in this genome
CAM (Crassulacean acid metabolism), dark (M00168)
